A KEGG organism pathway
Organism: Archaeoglobus profundus (Prokaryotes > Archaea > Methanobacteriota > Archaeoglobus)
Projected from a reference pathway through KEGG orthologs, so not all of it need apply to this organism.

[Genes]
Arcpr_0339: DNA-(apurinic or apyrimidinic site) lyase [K10773; EC 3.2.2.-, 4.2.99.18]
Arcpr_1253: proliferating cell nuclear antigen PcnA [K04802]
Arcpr_1473: XPG I domain protein [K04799; EC 3.1.-.-]
Arcpr_0546: DNA ligase I, ATP-dependent Dnl1 [K10747; EC 6.5.1.1, 6.5.1.6, 6.5.1.7]
Arcpr_1714: phage SPO1 DNA polymerase-related protein [K21929; EC 3.2.2.27]
Arcpr_0923: Xylose isomerase domain protein TIM barrel [K01151; EC 3.1.21.2]
Arcpr_1137: phosphoesterase RecJ domain protein [K07462; EC 3.1.-.-]
Arcpr_1312: phosphoesterase RecJ domain protein [K07462; EC 3.1.-.-]

The pathway described above: Base excision repair - Archaeoglobus profundus
KEGG pathway apo03410
Class: Genetic Information Processing > Replication and repair

Base excision repair (BER) is the predominant DNA damage repair pathway for the processing of small base lesions, derived from oxidation and alkylation damages. BER is normally defined as DNA repair initiated by lesion-specific DNA glycosylases and completed by either of the two sub-pathways: short-patch BER where only one nucleotide is replaced and long-patch BER where 2-13 nucleotides are replaced. Each sub-pathway of BER relies on the formation of protein complexes that assemble at the site of the DNA lesion and facilitate repair in a coordinated fashion. This process of complex formation appears to provide an increase in specificity and efficiency to the BER pathway, thereby facilitating the maintenance of genome integrity by preventing the accumulation of highly toxic repair intermediates.
